# OGLUM03G38970 targets (part 1 of 5)

Organism: Oryza glumaepatula
Source: PlantRegMap
Method: promoter scan with the factor's binding motif, no further support

Genes with the motif in their promoter (8343):
EPlOGLuG00000000027, EPlOGLuG00000000028, EPlOGLuG00000000040, EPlOGLuG00000000042, EPlOGLuG00000000043, EPlOGLuG00000000045, EPlOGLuG00000000047, EPlOGLuG00000000048, EPlOGLuG00000000049, EPlOGLuG00000000058, EPlOGLuG00000000065, EPlOGLuG00000000067, EPlOGLuG00000000070, EPlOGLuG00000000080, EPlOGLuG00000000083, EPlOGLuG00000000085, EPlOGLuG00000000088, EPlOGLuG00000000089, EPlOGLuG00000000090, EPlOGLuG00000000098, EPlOGLuG00000000101, EPlOGLuG00000000103, EPlOGLuG00000000104, EPlOGLuG00000000105, EPlOGLuG00000000112,
EPlOGLuG00000000114, EPlOGLuG00000000116, EPlOGLuG00000000119, EPlOGLuG00000000125, EPlOGLuG00000000127, EPlOGLuG00000000132, EPlOGLuG00000000163, EPlOGLuG00000000170, EPlOGLuG00000000171, EPlOGLuG00000000175, EPlOGLuG00000000179, EPlOGLuG00000000180, EPlOGLuG00000000181, EPlOGLuG00000000183, EPlOGLuG00000000188, EPlOGLuG00000000196, EPlOGLuG00000000197, EPlOGLuG00000000221, EPlOGLuG00000000226, EPlOGLuG00000000230, EPlOGLuG00000000231, EPlOGLuG00000000260, EPlOGLuG00000000262, EPlOGLuG00000000271, EPlOGLuG00000000276,
EPlOGLuG00000000281, EPlOGLuG00000000283, EPlOGLuG00000000288, EPlOGLuG00000000293, EPlOGLuG00000000294, EPlOGLuG00000000326, EPlOGLuG00000000368, EPlOGLuG00000000369, EPlOGLuG00000000370, EPlOGLuG00000000371, EPlOGLuG00000000375, EPlOGLuG00000000379, EPlOGLuG00000000385, EPlOGLuG00000000386, EPlOGLuG00000000391, EPlOGLuG00000000397, EPlOGLuG00000000405, EPlOGLuG00000000411, EPlOGLuG00000000417, EPlOGLuG00000000422, EPlOGLuG00000000434, EPlOGLuG00000000443, EPlOGLuG00000000444, EPlOGLuG00000000448, EPlOGLuG00000000449,
EPlOGLuG00000000452, EPlOGLuG00000000453, EPlOGLuG00000000465, EPlOGLuG00000000469, EPlOGLuG00000000471, EPlOGLuG00000000472, EPlOGLuG00000000476, EPlOGLuG00000000481, EPlOGLuG00000000484, EPlOGLuG00000000486, EPlOGLuG00000000493, EPlOGLuG00000000503, EPlOGLuG00000000504, EPlOGLuG00000000521, EPlOGLuG00000000522, EPlOGLuG00000000530, EPlOGLuG00000000538, EPlOGLuG00000000539, EPlOGLuG00000000542, EPlOGLuG00000000558, EPlOGLuG00000000570, EPlOGLuG00000000571, EPlOGLuG00000000581, EPlOGLuG00000000582, EPlOGLuG00000000585,
EPlOGLuG00000000586, EPlOGLuG00000000588, EPlOGLuG00000000596, EPlOGLuG00000000601, EPlOGLuG00000000604, EPlOGLuG00000000605, EPlOGLuG00000000608, EPlOGLuG00000000613, EPlOGLuG00000000619, EPlOGLuG00000000620, EPlOGLuG00000000624, EPlOGLuG00000000627, EPlOGLuG00000000629, EPlOGLuG00000000634, EPlOGLuG00000000635, EPlOGLuG00000000636, EPlOGLuG00000000642, EPlOGLuG00000000643, EPlOGLuG00000000651, EPlOGLuG00000000652, EPlOGLuG00000000681, EPlOGLuG00000000692, EPlOGLuG00000000701, EPlOGLuG00000000709, EPlOGLuG00000000710,
EPlOGLuG00000000712, EPlOGLuG00000000717, EPlOGLuG00000000719, EPlOGLuG00000000725, EPlOGLuG00000000728, EPlOGLuG00000000736, EPlOGLuG00000000743, EPlOGLuG00000000759, EPlOGLuG00000000766, EPlOGLuG00000000774, EPlOGLuG00000000782, EPlOGLuG00000000783, EPlOGLuG00000000784, EPlOGLuG00000000787, EPlOGLuG00000000788, EPlOGLuG00000000792, EPlOGLuG00000000795, EPlOGLuG00000000805, EPlOGLuG00000000839, EPlOGLuG00000000846, EPlOGLuG00000000847, EPlOGLuG00000000851, EPlOGLuG00000000860, EPlOGLuG00000000886, EPlOGLuG00000000887,
EPlOGLuG00000000890, EPlOGLuG00000000892, EPlOGLuG00000000894, EPlOGLuG00000000901, EPlOGLuG00000000908, EPlOGLuG00000000911, EPlOGLuG00000000914, EPlOGLuG00000000917, EPlOGLuG00000000918, EPlOGLuG00000000920, EPlOGLuG00000000921, EPlOGLuG00000000936, EPlOGLuG00000000940, EPlOGLuG00000000941, EPlOGLuG00000000950, EPlOGLuG00000000952, EPlOGLuG00000000956, EPlOGLuG00000000964, EPlOGLuG00000000971, EPlOGLuG00000000974, EPlOGLuG00000000982, EPlOGLuG00000000989, EPlOGLuG00000001021, EPlOGLuG00000001026, EPlOGLuG00000001029,
EPlOGLuG00000001035, EPlOGLuG00000001045, EPlOGLuG00000001046, EPlOGLuG00000001049, EPlOGLuG00000001053, EPlOGLuG00000001054, EPlOGLuG00000001055, EPlOGLuG00000001063, EPlOGLuG00000001064, EPlOGLuG00000001066, EPlOGLuG00000001069, EPlOGLuG00000001073, EPlOGLuG00000001074, EPlOGLuG00000001075, EPlOGLuG00000001081, EPlOGLuG00000001088, EPlOGLuG00000001096, EPlOGLuG00000001097, EPlOGLuG00000001099, EPlOGLuG00000001101, EPlOGLuG00000001102, EPlOGLuG00000001105, EPlOGLuG00000001114, EPlOGLuG00000001144, EPlOGLuG00000001146,
EPlOGLuG00000001158, EPlOGLuG00000001176, EPlOGLuG00000001182, EPlOGLuG00000001183, EPlOGLuG00000001186, EPlOGLuG00000001199, EPlOGLuG00000001201, EPlOGLuG00000001202, EPlOGLuG00000001213, EPlOGLuG00000001222, EPlOGLuG00000001223, EPlOGLuG00000001226, EPlOGLuG00000001237, EPlOGLuG00000001238, EPlOGLuG00000001245, EPlOGLuG00000001253, EPlOGLuG00000001254, EPlOGLuG00000001257, EPlOGLuG00000001261, EPlOGLuG00000001262, EPlOGLuG00000001265, EPlOGLuG00000001274, EPlOGLuG00000001278, EPlOGLuG00000001281, EPlOGLuG00000001285,
EPlOGLuG00000001289, EPlOGLuG00000001291, EPlOGLuG00000001292, EPlOGLuG00000001296, EPlOGLuG00000001309, EPlOGLuG00000001322, EPlOGLuG00000001323, EPlOGLuG00000001337, EPlOGLuG00000001361, EPlOGLuG00000001362, EPlOGLuG00000001368, EPlOGLuG00000001371, EPlOGLuG00000001380, EPlOGLuG00000001382, EPlOGLuG00000001391, EPlOGLuG00000001400, EPlOGLuG00000001403, EPlOGLuG00000001405, EPlOGLuG00000001417, EPlOGLuG00000001418, EPlOGLuG00000001422, EPlOGLuG00000001432, EPlOGLuG00000001433, EPlOGLuG00000001434, EPlOGLuG00000001436,
EPlOGLuG00000001442, EPlOGLuG00000001443, EPlOGLuG00000001446, EPlOGLuG00000001447, EPlOGLuG00000001448, EPlOGLuG00000001453, EPlOGLuG00000001458, EPlOGLuG00000001459, EPlOGLuG00000001460, EPlOGLuG00000001467, EPlOGLuG00000001468, EPlOGLuG00000001470, EPlOGLuG00000001474, EPlOGLuG00000001480, EPlOGLuG00000001482, EPlOGLuG00000001490, EPlOGLuG00000001491, EPlOGLuG00000001492, EPlOGLuG00000001493, EPlOGLuG00000001495, EPlOGLuG00000001497, EPlOGLuG00000001503, EPlOGLuG00000001505, EPlOGLuG00000001509, EPlOGLuG00000001510,
EPlOGLuG00000001513, EPlOGLuG00000001515, EPlOGLuG00000001522, EPlOGLuG00000001524, EPlOGLuG00000001527, EPlOGLuG00000001532, EPlOGLuG00000001533, EPlOGLuG00000001535, EPlOGLuG00000001537, EPlOGLuG00000001538, EPlOGLuG00000001539, EPlOGLuG00000001542, EPlOGLuG00000001544, EPlOGLuG00000001545, EPlOGLuG00000001546, EPlOGLuG00000001547, EPlOGLuG00000001549, EPlOGLuG00000001551, EPlOGLuG00000001552, EPlOGLuG00000001555, EPlOGLuG00000001557, EPlOGLuG00000001559, EPlOGLuG00000001561, EPlOGLuG00000001564, EPlOGLuG00000001571,
EPlOGLuG00000001573, EPlOGLuG00000001574, EPlOGLuG00000001576, EPlOGLuG00000001579, EPlOGLuG00000001580, EPlOGLuG00000001582, EPlOGLuG00000001583, EPlOGLuG00000001590, EPlOGLuG00000001591, EPlOGLuG00000001593, EPlOGLuG00000001598, EPlOGLuG00000001599, EPlOGLuG00000001601, EPlOGLuG00000001602, EPlOGLuG00000001604, EPlOGLuG00000001609, EPlOGLuG00000001611, EPlOGLuG00000001613, EPlOGLuG00000001624, EPlOGLuG00000001628, EPlOGLuG00000001629, EPlOGLuG00000001631, EPlOGLuG00000001632, EPlOGLuG00000001634, EPlOGLuG00000001637,
EPlOGLuG00000001643, EPlOGLuG00000001644, EPlOGLuG00000001647, EPlOGLuG00000001648, EPlOGLuG00000001649, EPlOGLuG00000001655, EPlOGLuG00000001659, EPlOGLuG00000001660, EPlOGLuG00000001664, EPlOGLuG00000001668, EPlOGLuG00000001672, EPlOGLuG00000001675, EPlOGLuG00000001676, EPlOGLuG00000001679, EPlOGLuG00000001681, EPlOGLuG00000001686, EPlOGLuG00000001690, EPlOGLuG00000001692, EPlOGLuG00000001695, EPlOGLuG00000001696, EPlOGLuG00000001698, EPlOGLuG00000001703, EPlOGLuG00000001706, EPlOGLuG00000001707, EPlOGLuG00000001708,
EPlOGLuG00000001714, EPlOGLuG00000001718, EPlOGLuG00000001721, EPlOGLuG00000001722, EPlOGLuG00000001726, EPlOGLuG00000001729, EPlOGLuG00000001730, EPlOGLuG00000001732, EPlOGLuG00000001735, EPlOGLuG00000001737, EPlOGLuG00000001738, EPlOGLuG00000001740, EPlOGLuG00000001744, EPlOGLuG00000001745, EPlOGLuG00000001746, EPlOGLuG00000001749, EPlOGLuG00000001754, EPlOGLuG00000001756, EPlOGLuG00000001757, EPlOGLuG00000001758, EPlOGLuG00000001759, EPlOGLuG00000001762, EPlOGLuG00000001764, EPlOGLuG00000001765, EPlOGLuG00000001766,
EPlOGLuG00000001767, EPlOGLuG00000001768, EPlOGLuG00000001769, EPlOGLuG00000001770, EPlOGLuG00000001773, EPlOGLuG00000001777, EPlOGLuG00000001779, EPlOGLuG00000001780, EPlOGLuG00000001783, EPlOGLuG00000001784, EPlOGLuG00000001785, EPlOGLuG00000001787, EPlOGLuG00000001789, EPlOGLuG00000001790, EPlOGLuG00000001793, EPlOGLuG00000001797, EPlOGLuG00000001799, EPlOGLuG00000001800, EPlOGLuG00000001801, EPlOGLuG00000001803, EPlOGLuG00000001804, EPlOGLuG00000001807, EPlOGLuG00000001811, EPlOGLuG00000001812, EPlOGLuG00000001814,
EPlOGLuG00000001815, EPlOGLuG00000001820, EPlOGLuG00000001822, EPlOGLuG00000001824, EPlOGLuG00000001829, EPlOGLuG00000001832, EPlOGLuG00000001834, EPlOGLuG00000001835, EPlOGLuG00000001837, EPlOGLuG00000001838, EPlOGLuG00000001840, EPlOGLuG00000001842, EPlOGLuG00000001845, EPlOGLuG00000001847, EPlOGLuG00000001850, EPlOGLuG00000001851, EPlOGLuG00000001854, EPlOGLuG00000001855, EPlOGLuG00000001857, EPlOGLuG00000001862, EPlOGLuG00000001867, EPlOGLuG00000001873, EPlOGLuG00000001874, EPlOGLuG00000001875, EPlOGLuG00000001877,
EPlOGLuG00000001882, EPlOGLuG00000001884, EPlOGLuG00000001892, EPlOGLuG00000001894, EPlOGLuG00000001895, EPlOGLuG00000001898, EPlOGLuG00000001903, EPlOGLuG00000001906, EPlOGLuG00000001909, EPlOGLuG00000001910, EPlOGLuG00000001912, EPlOGLuG00000001915, EPlOGLuG00000001918, EPlOGLuG00000001920, EPlOGLuG00000001922, EPlOGLuG00000001924, EPlOGLuG00000001926, EPlOGLuG00000001927, EPlOGLuG00000001928, EPlOGLuG00000001931, EPlOGLuG00000001932, EPlOGLuG00000001935, EPlOGLuG00000001936, EPlOGLuG00000001943, EPlOGLuG00000001947,
EPlOGLuG00000001949, EPlOGLuG00000001950, EPlOGLuG00000001953, EPlOGLuG00000001954, EPlOGLuG00000001955, EPlOGLuG00000001958, EPlOGLuG00000001960, EPlOGLuG00000001962, EPlOGLuG00000001963, EPlOGLuG00000001965, EPlOGLuG00000001969, EPlOGLuG00000001975, EPlOGLuG00000001976, EPlOGLuG00000001981, EPlOGLuG00000001983, EPlOGLuG00000001984, EPlOGLuG00000001988, EPlOGLuG00000001991, EPlOGLuG00000001992, EPlOGLuG00000001993, EPlOGLuG00000001994, EPlOGLuG00000001995, EPlOGLuG00000001996, EPlOGLuG00000002000, EPlOGLuG00000002003,
EPlOGLuG00000002005, EPlOGLuG00000002007, EPlOGLuG00000002013, EPlOGLuG00000002020, EPlOGLuG00000002022, EPlOGLuG00000002025, EPlOGLuG00000002026, EPlOGLuG00000002029, EPlOGLuG00000002036, EPlOGLuG00000002038, EPlOGLuG00000002044, EPlOGLuG00000002047, EPlOGLuG00000002055, EPlOGLuG00000002059, EPlOGLuG00000002060, EPlOGLuG00000002064, EPlOGLuG00000002066, EPlOGLuG00000002068, EPlOGLuG00000002069, EPlOGLuG00000002077, EPlOGLuG00000002078, EPlOGLuG00000002080, EPlOGLuG00000002081, EPlOGLuG00000002082, EPlOGLuG00000002083,
EPlOGLuG00000002084, EPlOGLuG00000002086, EPlOGLuG00000002087, EPlOGLuG00000002090, EPlOGLuG00000002093, EPlOGLuG00000002097, EPlOGLuG00000002101, EPlOGLuG00000002104, EPlOGLuG00000002109, EPlOGLuG00000002110, EPlOGLuG00000002112, EPlOGLuG00000002117, EPlOGLuG00000002122, EPlOGLuG00000002124, EPlOGLuG00000002126, EPlOGLuG00000002132, EPlOGLuG00000002133, EPlOGLuG00000002137, EPlOGLuG00000002139, EPlOGLuG00000002143, EPlOGLuG00000002147, EPlOGLuG00000002149, EPlOGLuG00000002155, EPlOGLuG00000002161, EPlOGLuG00000002166,
EPlOGLuG00000002171, EPlOGLuG00000002178, EPlOGLuG00000002179, EPlOGLuG00000002186, EPlOGLuG00000002190, EPlOGLuG00000002193, EPlOGLuG00000002195, EPlOGLuG00000002201, EPlOGLuG00000002209, EPlOGLuG00000002219, EPlOGLuG00000002226, EPlOGLuG00000002227, EPlOGLuG00000002228, EPlOGLuG00000002236, EPlOGLuG00000002251, EPlOGLuG00000002254, EPlOGLuG00000002256, EPlOGLuG00000002260, EPlOGLuG00000002264, EPlOGLuG00000002267, EPlOGLuG00000002269, EPlOGLuG00000002271, EPlOGLuG00000002275, EPlOGLuG00000002286, EPlOGLuG00000002300,
EPlOGLuG00000002304, EPlOGLuG00000002305, EPlOGLuG00000002308, EPlOGLuG00000002310, EPlOGLuG00000002321, EPlOGLuG00000002323, EPlOGLuG00000002328, EPlOGLuG00000002329, EPlOGLuG00000002339, EPlOGLuG00000002348, EPlOGLuG00000002355, EPlOGLuG00000002359, EPlOGLuG00000002371, EPlOGLuG00000002376, EPlOGLuG00000002382, EPlOGLuG00000002390, EPlOGLuG00000002398, EPlOGLuG00000002400, EPlOGLuG00000002406, EPlOGLuG00000002407, EPlOGLuG00000002410, EPlOGLuG00000002411, EPlOGLuG00000002417, EPlOGLuG00000002420, EPlOGLuG00000002423,
EPlOGLuG00000002431, EPlOGLuG00000002445, EPlOGLuG00000002446, EPlOGLuG00000002464, EPlOGLuG00000002465, EPlOGLuG00000002468, EPlOGLuG00000002471, EPlOGLuG00000002476, EPlOGLuG00000002478, EPlOGLuG00000002479, EPlOGLuG00000002480, EPlOGLuG00000002481, EPlOGLuG00000002487, EPlOGLuG00000002491, EPlOGLuG00000002493, EPlOGLuG00000002499, EPlOGLuG00000002505, EPlOGLuG00000002507, EPlOGLuG00000002510, EPlOGLuG00000002515, EPlOGLuG00000002525, EPlOGLuG00000002538, EPlOGLuG00000002540, EPlOGLuG00000002542, EPlOGLuG00000002554,
EPlOGLuG00000002555, EPlOGLuG00000002570, EPlOGLuG00000002573, EPlOGLuG00000002580, EPlOGLuG00000002583, EPlOGLuG00000002586, EPlOGLuG00000002605, EPlOGLuG00000002608, EPlOGLuG00000002609, EPlOGLuG00000002613, EPlOGLuG00000002621, EPlOGLuG00000002627, EPlOGLuG00000002628, EPlOGLuG00000002638, EPlOGLuG00000002643, EPlOGLuG00000002646, EPlOGLuG00000002653, EPlOGLuG00000002660, EPlOGLuG00000002665, EPlOGLuG00000002668, EPlOGLuG00000002672, EPlOGLuG00000002678, EPlOGLuG00000002696, EPlOGLuG00000002702, EPlOGLuG00000002704,
EPlOGLuG00000002733, EPlOGLuG00000002736, EPlOGLuG00000002743, EPlOGLuG00000002750, EPlOGLuG00000002760, EPlOGLuG00000002773, EPlOGLuG00000002777, EPlOGLuG00000002788, EPlOGLuG00000002800, EPlOGLuG00000002814, EPlOGLuG00000002816, EPlOGLuG00000002817, EPlOGLuG00000002831, EPlOGLuG00000002835, EPlOGLuG00000002847, EPlOGLuG00000002866, EPlOGLuG00000002873, EPlOGLuG00000002883, EPlOGLuG00000002890, EPlOGLuG00000002907, EPlOGLuG00000002908, EPlOGLuG00000002911, EPlOGLuG00000002932, EPlOGLuG00000002939, EPlOGLuG00000002940,
EPlOGLuG00000002942, EPlOGLuG00000002950, EPlOGLuG00000002961, EPlOGLuG00000002962, EPlOGLuG00000002963, EPlOGLuG00000002974, EPlOGLuG00000002985, EPlOGLuG00000002991, EPlOGLuG00000002992, EPlOGLuG00000002994, EPlOGLuG00000003004, EPlOGLuG00000003006, EPlOGLuG00000003010, EPlOGLuG00000003013, EPlOGLuG00000003016, EPlOGLuG00000003017, EPlOGLuG00000003084, EPlOGLuG00000003094, EPlOGLuG00000003095, EPlOGLuG00000003097, EPlOGLuG00000003100, EPlOGLuG00000003101, EPlOGLuG00000003104, EPlOGLuG00000003110, EPlOGLuG00000003111,
EPlOGLuG00000003121, EPlOGLuG00000003128, EPlOGLuG00000003130, EPlOGLuG00000003131, EPlOGLuG00000003132, EPlOGLuG00000003134, EPlOGLuG00000003135, EPlOGLuG00000003146, EPlOGLuG00000003151, EPlOGLuG00000003152, EPlOGLuG00000003160, EPlOGLuG00000003164, EPlOGLuG00000003168, EPlOGLuG00000003173, EPlOGLuG00000003178, EPlOGLuG00000003182, EPlOGLuG00000003187, EPlOGLuG00000003193, EPlOGLuG00000003194, EPlOGLuG00000003200, EPlOGLuG00000003203, EPlOGLuG00000003204, EPlOGLuG00000003205, EPlOGLuG00000003212, EPlOGLuG00000003213,
EPlOGLuG00000003215, EPlOGLuG00000003221, EPlOGLuG00000003224, EPlOGLuG00000003226, EPlOGLuG00000003231, EPlOGLuG00000003232, EPlOGLuG00000003237, EPlOGLuG00000003239, EPlOGLuG00000003240, EPlOGLuG00000003241, EPlOGLuG00000003254, EPlOGLuG00000003264, EPlOGLuG00000003276, EPlOGLuG00000003279, EPlOGLuG00000003283, EPlOGLuG00000003287, EPlOGLuG00000003288, EPlOGLuG00000003290, EPlOGLuG00000003293, EPlOGLuG00000003308, EPlOGLuG00000003309, EPlOGLuG00000003310, EPlOGLuG00000003311, EPlOGLuG00000003315, EPlOGLuG00000003318,
EPlOGLuG00000003321, EPlOGLuG00000003324, EPlOGLuG00000003326, EPlOGLuG00000003329, EPlOGLuG00000003331, EPlOGLuG00000003332, EPlOGLuG00000003337, EPlOGLuG00000003340, EPlOGLuG00000003345, EPlOGLuG00000003349, EPlOGLuG00000003354, EPlOGLuG00000003358, EPlOGLuG00000003362, EPlOGLuG00000003363, EPlOGLuG00000003364, EPlOGLuG00000003365, EPlOGLuG00000003368, EPlOGLuG00000003371, EPlOGLuG00000003378, EPlOGLuG00000003380, EPlOGLuG00000003388, EPlOGLuG00000003391, EPlOGLuG00000003395, EPlOGLuG00000003396, EPlOGLuG00000003405,
EPlOGLuG00000003408, EPlOGLuG00000003409, EPlOGLuG00000003411, EPlOGLuG00000003412, EPlOGLuG00000003417, EPlOGLuG00000003425, EPlOGLuG00000003431, EPlOGLuG00000003433, EPlOGLuG00000003437, EPlOGLuG00000003439, EPlOGLuG00000003441, EPlOGLuG00000003442, EPlOGLuG00000003448, EPlOGLuG00000003450, EPlOGLuG00000003451, EPlOGLuG00000003454, EPlOGLuG00000003456, EPlOGLuG00000003463, EPlOGLuG00000003464, EPlOGLuG00000003465, EPlOGLuG00000003468, EPlOGLuG00000003470, EPlOGLuG00000003471, EPlOGLuG00000003473, EPlOGLuG00000003474,
EPlOGLuG00000003475, EPlOGLuG00000003486, EPlOGLuG00000003487, EPlOGLuG00000003491, EPlOGLuG00000003492, EPlOGLuG00000003495, EPlOGLuG00000003496, EPlOGLuG00000003497, EPlOGLuG00000003503, EPlOGLuG00000003507, EPlOGLuG00000003509, EPlOGLuG00000003510, EPlOGLuG00000003511, EPlOGLuG00000003514, EPlOGLuG00000003515, EPlOGLuG00000003517, EPlOGLuG00000003523, EPlOGLuG00000003525, EPlOGLuG00000003527, EPlOGLuG00000003531, EPlOGLuG00000003537, EPlOGLuG00000003544, EPlOGLuG00000003545, EPlOGLuG00000003546, EPlOGLuG00000003552,
EPlOGLuG00000003554, EPlOGLuG00000003564, EPlOGLuG00000003566, EPlOGLuG00000003567, OGLUM01G00010, OGLUM01G00050, OGLUM01G00070, OGLUM01G00090, OGLUM01G00120, OGLUM01G00170, OGLUM01G00210, OGLUM01G00260, OGLUM01G00280, OGLUM01G00340, OGLUM01G00410, OGLUM01G00460, OGLUM01G00500, OGLUM01G00510, OGLUM01G00520, OGLUM01G00530, OGLUM01G00550, OGLUM01G00560, OGLUM01G00580, OGLUM01G00600, OGLUM01G00610,
OGLUM01G00640, OGLUM01G00660, OGLUM01G00670, OGLUM01G00680, OGLUM01G00720, OGLUM01G00730, OGLUM01G00820, OGLUM01G00880, OGLUM01G00910, OGLUM01G00930, OGLUM01G00950, OGLUM01G01200, OGLUM01G01270, OGLUM01G01330, OGLUM01G01340, OGLUM01G01360, OGLUM01G01370, OGLUM01G01410, OGLUM01G01440, OGLUM01G01470, OGLUM01G01490, OGLUM01G01540, OGLUM01G01550, OGLUM01G01600, OGLUM01G01640,
OGLUM01G01660, OGLUM01G01680, OGLUM01G01750, OGLUM01G01790, OGLUM01G01850, OGLUM01G01860, OGLUM01G01870, OGLUM01G02050, OGLUM01G02140, OGLUM01G02170, OGLUM01G02260, OGLUM01G02270, OGLUM01G02400, OGLUM01G02410, OGLUM01G02420, OGLUM01G02460, OGLUM01G02530, OGLUM01G02560, OGLUM01G02620, OGLUM01G02680, OGLUM01G02980, OGLUM01G03050, OGLUM01G03060, OGLUM01G03160, OGLUM01G03220,
OGLUM01G03260, OGLUM01G03290, OGLUM01G03470, OGLUM01G03510, OGLUM01G03520, OGLUM01G03550, OGLUM01G03570, OGLUM01G03670, OGLUM01G03720, OGLUM01G03730, OGLUM01G03770, OGLUM01G03840, OGLUM01G03860, OGLUM01G03890, OGLUM01G03930, OGLUM01G03940, OGLUM01G04140, OGLUM01G04160, OGLUM01G04260, OGLUM01G04310, OGLUM01G04330, OGLUM01G04340, OGLUM01G04350, OGLUM01G04520, OGLUM01G04540,
OGLUM01G04550, OGLUM01G04610, OGLUM01G04710, OGLUM01G04720, OGLUM01G04740, OGLUM01G04770, OGLUM01G04790, OGLUM01G04810, OGLUM01G04990, OGLUM01G05110, OGLUM01G05120, OGLUM01G05150, OGLUM01G05200, OGLUM01G05300, OGLUM01G05380, OGLUM01G05450, OGLUM01G05520, OGLUM01G05610, OGLUM01G05640, OGLUM01G05670, OGLUM01G05910, OGLUM01G05930, OGLUM01G05950, OGLUM01G05970, OGLUM01G05980,
OGLUM01G06020, OGLUM01G06050, OGLUM01G06100, OGLUM01G06150, OGLUM01G06190, OGLUM01G06220, OGLUM01G06230, OGLUM01G06260, OGLUM01G06340, OGLUM01G06390, OGLUM01G06400, OGLUM01G06430, OGLUM01G06480, OGLUM01G06510, OGLUM01G06540, OGLUM01G06570, OGLUM01G06590, OGLUM01G06680, OGLUM01G06690, OGLUM01G06850, OGLUM01G06930, OGLUM01G06980, OGLUM01G07150, OGLUM01G07180, OGLUM01G07260,
OGLUM01G07280, OGLUM01G07330, OGLUM01G07500, OGLUM01G07550, OGLUM01G07630, OGLUM01G07640, OGLUM01G07660, OGLUM01G07780, OGLUM01G07820, OGLUM01G07850, OGLUM01G07880, OGLUM01G07960, OGLUM01G07970, OGLUM01G08030, OGLUM01G08050, OGLUM01G08190, OGLUM01G08210, OGLUM01G08240, OGLUM01G08270, OGLUM01G08290, OGLUM01G08320, OGLUM01G08340, OGLUM01G08420, OGLUM01G08600, OGLUM01G08610,
OGLUM01G08780, OGLUM01G08790, OGLUM01G08960, OGLUM01G09050, OGLUM01G09130, OGLUM01G09180, OGLUM01G09270, OGLUM01G09280, OGLUM01G09290, OGLUM01G09300, OGLUM01G09320, OGLUM01G09360, OGLUM01G09410, OGLUM01G09480, OGLUM01G09580, OGLUM01G09610, OGLUM01G09620, OGLUM01G09650, OGLUM01G09660, OGLUM01G09800, OGLUM01G10020, OGLUM01G10030, OGLUM01G10120, OGLUM01G10170, OGLUM01G10240,
OGLUM01G10270, OGLUM01G10330, OGLUM01G10470, OGLUM01G10510, OGLUM01G10530, OGLUM01G10630, OGLUM01G10650, OGLUM01G10660, OGLUM01G10790, OGLUM01G10830, OGLUM01G10860, OGLUM01G10950, OGLUM01G11150, OGLUM01G11190, OGLUM01G11200, OGLUM01G11210, OGLUM01G11250, OGLUM01G11260, OGLUM01G11390, OGLUM01G11400, OGLUM01G11510, OGLUM01G11530, OGLUM01G11550, OGLUM01G11610, OGLUM01G11730,
OGLUM01G11760, OGLUM01G11780, OGLUM01G11800, OGLUM01G11840, OGLUM01G11870, OGLUM01G11880, OGLUM01G11910, OGLUM01G11920, OGLUM01G11950, OGLUM01G12010, OGLUM01G12110, OGLUM01G12120, OGLUM01G12130, OGLUM01G12190, OGLUM01G12210, OGLUM01G12260, OGLUM01G12300, OGLUM01G12320, OGLUM01G12340, OGLUM01G12400, OGLUM01G12480, OGLUM01G12490, OGLUM01G12530, OGLUM01G12560, OGLUM01G12590,
OGLUM01G12600, OGLUM01G12670, OGLUM01G12700, OGLUM01G12790, OGLUM01G12830, OGLUM01G12880, OGLUM01G12900, OGLUM01G12940, OGLUM01G13000, OGLUM01G13040, OGLUM01G13070, OGLUM01G13110, OGLUM01G13140, OGLUM01G13150, OGLUM01G13160, OGLUM01G13270, OGLUM01G13420, OGLUM01G13470, OGLUM01G13480, OGLUM01G13510, OGLUM01G13520, OGLUM01G13540, OGLUM01G13550, OGLUM01G13560, OGLUM01G13610,
OGLUM01G13870, OGLUM01G13900, OGLUM01G14000, OGLUM01G14060, OGLUM01G14130, OGLUM01G14140, OGLUM01G14160, OGLUM01G14170, OGLUM01G14210, OGLUM01G14240, OGLUM01G14300, OGLUM01G14310, OGLUM01G14330, OGLUM01G14410, OGLUM01G14500, OGLUM01G14510, OGLUM01G14530, OGLUM01G14580, OGLUM01G14730, OGLUM01G14840, OGLUM01G14880, OGLUM01G14930, OGLUM01G14940, OGLUM01G14950, OGLUM01G15000,
OGLUM01G15010, OGLUM01G15040, OGLUM01G15050, OGLUM01G15280, OGLUM01G15330, OGLUM01G15360, OGLUM01G15370, OGLUM01G15400, OGLUM01G15450, OGLUM01G15470, OGLUM01G15490, OGLUM01G15530, OGLUM01G15600, OGLUM01G15670, OGLUM01G15710, OGLUM01G15720, OGLUM01G15730, OGLUM01G15780, OGLUM01G15850, OGLUM01G15930, OGLUM01G16070, OGLUM01G16140, OGLUM01G16230, OGLUM01G16240, OGLUM01G16270,
OGLUM01G16400, OGLUM01G16420, OGLUM01G16450, OGLUM01G16530, OGLUM01G16540, OGLUM01G16560, OGLUM01G16770, OGLUM01G16780, OGLUM01G16810, OGLUM01G16820, OGLUM01G16860, OGLUM01G16930, OGLUM01G16960, OGLUM01G17080, OGLUM01G17140, OGLUM01G17150, OGLUM01G17160, OGLUM01G17180, OGLUM01G17220, OGLUM01G17230, OGLUM01G17240, OGLUM01G17270, OGLUM01G17290, OGLUM01G17300, OGLUM01G17310,
OGLUM01G17340, OGLUM01G17410, OGLUM01G17420, OGLUM01G17450, OGLUM01G17480, OGLUM01G17690, OGLUM01G17770, OGLUM01G17860, OGLUM01G17910, OGLUM01G17980, OGLUM01G18050, OGLUM01G18180, OGLUM01G18220, OGLUM01G18280, OGLUM01G18310, OGLUM01G18530, OGLUM01G18540, OGLUM01G18560, OGLUM01G18660, OGLUM01G18750, OGLUM01G18770, OGLUM01G18880, OGLUM01G18960, OGLUM01G19020, OGLUM01G19050,
OGLUM01G19060, OGLUM01G19240, OGLUM01G19260, OGLUM01G19290, OGLUM01G19320, OGLUM01G19390, OGLUM01G19400, OGLUM01G19420, OGLUM01G19540, OGLUM01G19550, OGLUM01G19560, OGLUM01G19740, OGLUM01G19750, OGLUM01G19790, OGLUM01G19860, OGLUM01G19910, OGLUM01G19990, OGLUM01G20050, OGLUM01G20060, OGLUM01G20080, OGLUM01G20130, OGLUM01G20220, OGLUM01G20280, OGLUM01G20320, OGLUM01G20350,
OGLUM01G20370, OGLUM01G20390, OGLUM01G20400, OGLUM01G20410, OGLUM01G20420, OGLUM01G20450, OGLUM01G20480, OGLUM01G20520, OGLUM01G20550, OGLUM01G20560, OGLUM01G20660, OGLUM01G20680, OGLUM01G20730, OGLUM01G20760, OGLUM01G20790, OGLUM01G20800, OGLUM01G20870, OGLUM01G20920, OGLUM01G20960, OGLUM01G20980, OGLUM01G21010, OGLUM01G21020, OGLUM01G21040, OGLUM01G21110, OGLUM01G21200,
OGLUM01G21230, OGLUM01G21250, OGLUM01G21350, OGLUM01G21380, OGLUM01G21450, OGLUM01G21490, OGLUM01G21550, OGLUM01G21580, OGLUM01G21660, OGLUM01G21690, OGLUM01G21700, OGLUM01G21730, OGLUM01G21850, OGLUM01G21880, OGLUM01G21900, OGLUM01G21920, OGLUM01G21950, OGLUM01G21980, OGLUM01G21990, OGLUM01G22050, OGLUM01G22090, OGLUM01G22110, OGLUM01G22170, OGLUM01G22240, OGLUM01G22260,
OGLUM01G22380, OGLUM01G22410, OGLUM01G22590, OGLUM01G22640, OGLUM01G22730, OGLUM01G22770, OGLUM01G22810, OGLUM01G22900, OGLUM01G22940, OGLUM01G22950, OGLUM01G23050, OGLUM01G23070, OGLUM01G23190, OGLUM01G23200, OGLUM01G23230, OGLUM01G23280, OGLUM01G23290, OGLUM01G23310, OGLUM01G23350, OGLUM01G23490, OGLUM01G23510, OGLUM01G23520, OGLUM01G23570, OGLUM01G23680, OGLUM01G23760,
OGLUM01G23770, OGLUM01G23860, OGLUM01G23890, OGLUM01G23930, OGLUM01G23950, OGLUM01G23970, OGLUM01G24070, OGLUM01G24140, OGLUM01G24150, OGLUM01G24180, OGLUM01G24250, OGLUM01G24280, OGLUM01G24320, OGLUM01G24340, OGLUM01G24420, OGLUM01G24500, OGLUM01G24520, OGLUM01G24530, OGLUM01G24610, OGLUM01G24620, OGLUM01G24670, OGLUM01G24680, OGLUM01G24720, OGLUM01G24730, OGLUM01G24800,
OGLUM01G24860, OGLUM01G24960, OGLUM01G24970, OGLUM01G25040, OGLUM01G25060, OGLUM01G25070, OGLUM01G25080, OGLUM01G25190, OGLUM01G25270, OGLUM01G25310, OGLUM01G25400, OGLUM01G25590, OGLUM01G25620, OGLUM01G25650, OGLUM01G25710, OGLUM01G25740, OGLUM01G25770, OGLUM01G25780, OGLUM01G25820, OGLUM01G25850, OGLUM01G25890, OGLUM01G25920, OGLUM01G25930, OGLUM01G25950, OGLUM01G26000,
OGLUM01G26010, OGLUM01G26080, OGLUM01G26130, OGLUM01G26160, OGLUM01G26170, OGLUM01G26190, OGLUM01G26200, OGLUM01G26240, OGLUM01G26250, OGLUM01G26270, OGLUM01G26310, OGLUM01G26380, OGLUM01G26400, OGLUM01G26460, OGLUM01G26510, OGLUM01G26540, OGLUM01G26560, OGLUM01G26600, OGLUM01G26640, OGLUM01G26660, OGLUM01G26670, OGLUM01G26680, OGLUM01G26690, OGLUM01G26800, OGLUM01G26820,
OGLUM01G26840, OGLUM01G26870, OGLUM01G26890, OGLUM01G26900, OGLUM01G26950, OGLUM01G26990, OGLUM01G27010, OGLUM01G27030, OGLUM01G27040, OGLUM01G27090, OGLUM01G27220, OGLUM01G27270, OGLUM01G27280, OGLUM01G27290, OGLUM01G27390, OGLUM01G27510, OGLUM01G27750, OGLUM01G27770, OGLUM01G27830, OGLUM01G27900, OGLUM01G28020, OGLUM01G28030, OGLUM01G28040, OGLUM01G28050, OGLUM01G28090,
OGLUM01G28110, OGLUM01G28150, OGLUM01G28210, OGLUM01G28360, OGLUM01G28540, OGLUM01G28580, OGLUM01G28600, OGLUM01G28630, OGLUM01G28690, OGLUM01G28740, OGLUM01G28840, OGLUM01G28900, OGLUM01G28910, OGLUM01G28950, OGLUM01G28970, OGLUM01G28980, OGLUM01G29080, OGLUM01G29100, OGLUM01G29220, OGLUM01G29230, OGLUM01G29240, OGLUM01G29250, OGLUM01G29290, OGLUM01G29350, OGLUM01G29360,
OGLUM01G29400, OGLUM01G29430, OGLUM01G29480, OGLUM01G29490, OGLUM01G29510, OGLUM01G29630, OGLUM01G29690, OGLUM01G29740, OGLUM01G29750, OGLUM01G29810, OGLUM01G29880, OGLUM01G29890, OGLUM01G29900, OGLUM01G29950, OGLUM01G29960, OGLUM01G30040, OGLUM01G30100, OGLUM01G30120, OGLUM01G30170, OGLUM01G30180, OGLUM01G30260, OGLUM01G30270, OGLUM01G30320, OGLUM01G30350, OGLUM01G30400
